Gluconeogenesis in Halanaeroarchaeum sulfurireducens

Class: Carbohydrate biosynthesis. Proteins placed by automatic annotation (unreviewed entries).

Member: pyruvate, water dikinase (EC 2.7.9.2). Genes: ppsA (HLASF_0643, A0A0F7PBY5)
  pyruvate + ATP + H2O = phosphoenolpyruvate + AMP + phosphate + 2 H(+) [RHEA:11364]
Member: glucose-6-phosphate isomerase (EC 5.3.1.9). Genes: pgi (HLASF_0179, A0A0F7P6C4)
  alpha-D-glucose 6-phosphate = beta-D-fructose 6-phosphate [RHEA:11816]
Member: triose-phosphate isomerase (EC 5.3.1.1). Genes: tpiA (HLASF_1552, A0A0F7PA52)
  D-glyceraldehyde 3-phosphate = dihydroxyacetone phosphate [RHEA:18585]
